Menaquinone biosynthesis in Melittangium boletus DSM 14713

Genome GCF_002305855.1 (Myxococcota); 8 of 12 orthologous groups present.

- MenF, Isochorismate synthase (COG1169; EC 5.4.4.2): MEBOL_RS04675 (WP_095976280.1, 400 aa), MEBOL_RS34575 (WP_095981414.1, 433 aa)
  chorismate = isochorismate
- MenD, 2-succinyl-5-enolpyruvyl-6-hydroxy-3-cyclohexene-1-carboxylate synthase (COG1165; EC 2.2.1.9): MEBOL_RS34580 (WP_095981415.1, 589 aa)
  isochorismate + 2-oxoglutarate + H(+) = 5-enolpyruvoyl-6-hydroxy-2-succinyl-cyclohex-3-ene-1-carboxylate + CO2
- MenH, 2-succinyl-6-hydroxy-2,4-cyclohexadiene-1-carboxylate synthase (COG0596; EC 4.2.99.20): MEBOL_RS00685 (WP_095975610.1, 296 aa), MEBOL_RS01385 (WP_095975726.1, 282 aa), MEBOL_RS02685 (WP_095975937.1, 183 aa), MEBOL_RS02920 (WP_245919408.1, 242 aa), MEBOL_RS05425 (WP_245920011.1, 311 aa), MEBOL_RS06685 (WP_095976626.1, 297 aa), MEBOL_RS07025 (WP_095976685.1, 286 aa), MEBOL_RS08370 (WP_095976921.1, 284 aa), MEBOL_RS10565 (WP_157774865.1, 309 aa), MEBOL_RS11655 (WP_245919671.1, 269 aa), MEBOL_RS12490 (WP_095977645.1, 378 aa), MEBOL_RS13010 (WP_095977736.1, 495 aa), MEBOL_RS13780 (WP_095977860.1, 302 aa), MEBOL_RS15200 (WP_095978104.1, 273 aa), MEBOL_RS15380 (WP_095978137.1, 289 aa), MEBOL_RS15630 (WP_095978183.1, 294 aa), MEBOL_RS16740 (WP_095978378.1, 297 aa), MEBOL_RS18015 (WP_218920921.1, 255 aa), MEBOL_RS18190 (WP_095978632.1, 315 aa), MEBOL_RS18240 (WP_095978641.1, 345 aa), MEBOL_RS21720 (WP_095979246.1, 259 aa), MEBOL_RS24600 (WP_095979743.1, 294 aa), MEBOL_RS24630 (WP_095979749.1, 260 aa), MEBOL_RS24925 (WP_095979800.1, 251 aa), MEBOL_RS25150 (WP_245918827.1, 369 aa), MEBOL_RS25855 (WP_095979958.1, 290 aa), MEBOL_RS26120 (WP_095980005.1, 266 aa), MEBOL_RS32160 (WP_095981021.1, 290 aa), MEBOL_RS34585 (WP_095981416.1, 286 aa), MEBOL_RS35335 (WP_095981532.1, 263 aa), MEBOL_RS35765 (WP_245919158.1, 117 aa), MEBOL_RS35780 (WP_095981607.1, 318 aa), MEBOL_RS36940 (WP_095981805.1, 301 aa), MEBOL_RS38150 (WP_095982014.1, 319 aa), MEBOL_RS38355 (WP_095982051.1, 269 aa), MEBOL_RS38970 (WP_095983278.1, 304 aa), MEBOL_RS39045 (WP_095983279.1, 260 aa), MEBOL_RS39450 (WP_245919273.1, 331 aa)
  5-enolpyruvoyl-6-hydroxy-2-succinyl-cyclohex-3-ene-1-carboxylate = (1R,6R)-6-hydroxy-2-succinyl-cyclohexa-2,4-diene-1-carboxylate + pyruvate
- MenE/FadK, O-succinylbenzoic acid-CoA ligase (COG0318; EC 6.2.1.26): MEBOL_RS03310 (WP_095976043.1, 511 aa), MEBOL_RS08530 (WP_095976949.1, 514 aa), MEBOL_RS12080 (WP_095977571.1, 612 aa), MEBOL_RS12090 (WP_095977573.1, 584 aa), MEBOL_RS17690 (WP_095978543.1, 545 aa), MEBOL_RS18225 (WP_095978638.1, 521 aa), MEBOL_RS25935 (WP_095979973.1, 546 aa), MEBOL_RS29250 (WP_095980516.1, 592 aa), MEBOL_RS29810 (WP_218920827.1, 1510 aa), MEBOL_RS32815 (WP_095981134.1, 533 aa), MEBOL_RS34290 (WP_170115651.1, 824 aa), MEBOL_RS34600 (WP_095981419.1, 480 aa), MEBOL_RS37810 (WP_095981955.1, 559 aa), MEBOL_RS39390 (WP_157823947.1, 675 aa), MEBOL_RS40660 (WP_095982439.1, 538 aa), MEBOL_RS42335 (WP_218920930.1, 51 aa), MEBOL_RS43735 (WP_095979294.1, 1461 aa)
  2-succinylbenzoate + ATP + CoA = 2-succinylbenzoyl-CoA + AMP + diphosphate
- MenB, 1,4-dihydroxy-2-naphthoyl-CoA synthase (COG0447; EC 4.1.3.36): MEBOL_RS33650 (WP_095981265.1, 299 aa)
  2-succinylbenzoyl-CoA + H(+) = 1,4-dihydroxy-2-naphthoyl-CoA + H2O
- FadM, 1,4-dihydroxy-2-naphthoyl-CoA hydrolase (COG0824; EC 3.1.2.28): MEBOL_RS14130 (WP_095977920.1, 143 aa), MEBOL_RS36165 (WP_095981669.1, 143 aa), MEBOL_RS39885 (WP_095982311.1, 133 aa)
  1,4-dihydroxy-2-naphthoyl-CoA + H2O = 1,4-dihydroxy-2-naphthoate + CoA + H(+)
- MenA, 1,4-dihydroxy-2-naphthoate polyprenyltransferase (COG1575; EC 2.5.1.74): MEBOL_RS06170 (WP_095976536.1, 300 aa), MEBOL_RS06180 (WP_245919505.1, 307 aa), MEBOL_RS26065 (WP_095979996.1, 303 aa), MEBOL_RS34590 (WP_095981417.1, 303 aa)
  an all-trans-polyprenyl diphosphate + 1,4-dihydroxy-2-naphthoate + H(+) = a 2-demethylmenaquinol + CO2 + diphosphate
- Add, 6-amino-6-deoxyfutalosine deaminase (COG1816; EC 3.5.4.40): MEBOL_RS00725 (WP_095975617.1, 331 aa), MEBOL_RS05445 (WP_095982603.1, 490 aa), MEBOL_RS12485 (WP_245919696.1, 536 aa), MEBOL_RS25610 (WP_095979919.1, 386 aa)
  6-amino-6-deoxyfutalosine + H2O + H(+) = futalosine + NH4(+)
Not found in this genome: MenC (COG1441), MqnA (COG1427), MtnN (COG0775), MqnD (COG2107)
